Phytohormone action > signalling peptides > NCRP (non-cysteine-rich-peptide) category > CEP-peptide activity > CEP-precursor polypeptide
Digitaria exilis, MapMan bin assignment (PLAZA 5.0)

Identifier: 11.10.1.3.1
Parent bin: Phytohormone action > signalling peptides > NCRP (non-cysteine-rich-peptide) category > CEP-peptide activity

Genes assigned to this bin (1):
- Dexi9B01G0032230
